Pathway: Glycine, serine and threonine metabolism - Cobetia marina
KEGG pathway cmai00260
Organism: Cobetia marina (Prokaryotes > Bacteria > other Gammaproteobacteria > Cobetia)
Derived from the reference map by orthology, which does not show that the pathway is active here.
Class: Metabolism > Amino acid metabolism

Threonine biosynthesis, aspartate => homoserine => threonine (module M00018, complete in this genome)
1. L-Aspartate => 4-Phospho-L-aspartate. ATP + L-Aspartate <=> ADP + 4-Phospho-L-aspartate (R00480, EC 2.7.2.4). Catalysed by aspartate kinase: BFX80_01950.
2. 4-Phospho-L-aspartate => L-Aspartate 4-semialdehyde. L-Aspartate 4-semialdehyde + Orthophosphate + NADP+ <=> 4-Phospho-L-aspartate + NADPH + H+ (R02291, EC 1.2.1.11). Catalysed by aspartate-semialdehyde dehydrogenase: BFX80_12085.
3. L-Aspartate 4-semialdehyde <=> L-Homoserine. L-Homoserine + NAD+ <=> L-Aspartate 4-semialdehyde + NADH + H+ (R01773, EC 1.1.1.3). Catalysed by homoserine dehydrogenase: BFX80_01320. Alternatively: L-Homoserine + NADP+ <=> L-Aspartate 4-semialdehyde + NADPH + H+ (R01775, EC 1.1.1.3). Catalysed by homoserine dehydrogenase: BFX80_01320.
4. L-Homoserine => O-Phospho-L-homoserine. ATP + L-Homoserine <=> ADP + O-Phospho-L-homoserine (R01771, EC 2.7.1.39). Catalysed by homoserine kinase type II: BFX80_16120.
5. O-Phospho-L-homoserine => L-Threonine. O-Phospho-L-homoserine + H2O <=> L-Threonine + Orthophosphate (R01466, EC 4.2.3.1). Catalysed by threonine synthase: BFX80_01325.

Ectoine biosynthesis, aspartate => ectoine (module M00033, complete in this genome)
1. L-Aspartate => 4-Phospho-L-aspartate. Reaction R00480 (BFX80_01950), as in step 1 of module M00018.
2. 4-Phospho-L-aspartate => L-Aspartate 4-semialdehyde. Reaction R02291 (BFX80_12085), as in step 2 of module M00018.
3. L-Aspartate 4-semialdehyde => L-2,4-Diaminobutanoate. L-Glutamate + L-Aspartate 4-semialdehyde <=> 2-Oxoglutarate + L-2,4-Diaminobutanoate (R06977, EC 2.6.1.76). Catalysed by diaminobutyrate-2-oxoglutarate transaminase: BFX80_08925; L-2,4-diaminobutyrate transaminase: BFX80_03660.
4. L-2,4-Diaminobutanoate => N(gamma)-Acetyldiaminobutyrate. L-2,4-Diaminobutanoate + Acetyl-CoA <=> N(gamma)-Acetyldiaminobutyrate + CoA (R06978, EC 2.3.1.178). Catalysed by L-2,4-diaminobutyric acid acetyltransferase: BFX80_08920.
5. N(gamma)-Acetyldiaminobutyrate => Ectoine. N(gamma)-Acetyldiaminobutyrate <=> H2O + Ectoine (R06979, EC 4.2.1.108). Catalysed by L-ectoine synthase: BFX80_08930.

Serine biosynthesis, glycerate-3P => serine (module M00020, complete in this genome)
1. 3-Phospho-D-glycerate <=> 3-Phosphonooxypyruvate. 3-Phospho-D-glycerate + NAD+ <=> 3-Phosphonooxypyruvate + NADH + H+ (R01513, EC 1.1.1.95). Catalysed by D-3-phosphoglycerate dehydrogenase / 2-oxoglutarate reductase: BFX80_16950.
2. 3-Phosphonooxypyruvate <=> O-Phospho-L-serine. O-Phospho-L-serine + 2-Oxoglutarate <=> 3-Phosphonooxypyruvate + L-Glutamate (R04173, EC 2.6.1.52). Catalysed by phosphoserine aminotransferase: BFX80_03825.
3. O-Phospho-L-serine => L-Serine. O-Phospho-L-serine + H2O <=> L-Serine + Orthophosphate (R00582, EC 3.1.3.3). Catalysed by phosphoserine phosphatase: BFX80_05750.

Betaine biosynthesis, choline => betaine (module M00555, complete in this genome)
1. Choline => Betaine aldehyde. Choline + Acceptor <=> Betaine aldehyde + Reduced acceptor (R01025, EC 1.1.99.1). Catalysed by choline dehydrogenase: BFX80_13975.
2. Betaine aldehyde => Betaine. Betaine aldehyde + NAD+ + H2O <=> Betaine + NADH + 2 H+ (R02565, EC 1.2.1.8). Catalysed by betaine-aldehyde dehydrogenase: BFX80_13970, BFX80_08185. Alternatively: Betaine aldehyde + NADP+ + H2O <=> Betaine + NADPH + 2 H+ (R02566, EC 1.2.1.8). Catalysed by betaine-aldehyde dehydrogenase: BFX80_13970, BFX80_08185.

Glycine cleavage system (module M00621, complete in this genome)
1. Glycine + Lipoylprotein <=> [Protein]-S8-aminomethyldihydrolipoyllysine + CO2 (R03425, EC 1.4.4.2). Catalysed by glycine cleavage system P protein (glycine dehydrogenase): BFX80_11375.
2. [Protein]-S8-aminomethyldihydrolipoyllysine + Tetrahydrofolate <=> Dihydrolipoylprotein + 5,10-Methylenetetrahydrofolate + Ammonia (R04125, EC 2.1.2.10). Catalysed by glycine cleavage system T protein (aminomethyltransferase): BFX80_10330, gcvT (BFX80_11360), BFX80_07320.
3. Dihydrolipoylprotein => Lipoylprotein. Dihydrolipoylprotein + NAD+ <=> Lipoylprotein + NADH + H+ (R03815, EC 1.8.1.4). Catalysed by dihydrolipoyl dehydrogenase: BFX80_14570, BFX80_11455.
4. From the substrate of step 2: Glycine + Tetrahydrofolate => Ammonia + 5,10-Methylenetetrahydrofolate. Glycine + Tetrahydrofolate + NAD+ <=> 5,10-Methylenetetrahydrofolate + Ammonia + CO2 + NADH + H+ (R01221, EC 1.4.1.27). Catalysed by glycine cleavage system P protein (glycine dehydrogenase): BFX80_11375; dihydrolipoyl dehydrogenase: BFX80_14570, BFX80_11455; glycine cleavage system T protein (aminomethyltransferase): BFX80_10330, gcvT, BFX80_07320; glycine cleavage system H protein: BFX80_11370.

Betaine degradation, bacteria, betaine => pyruvate (module M00975, partly present)
1. Betaine => N,N-Dimethylglycine. Betaine + NADH + H+ + Oxygen <=> N,N-Dimethylglycine + NAD+ + Formaldehyde + H2O (R13016, EC 1.14.13.251). Catalysed by glycine betaine monooxygenase A: BFX80_14935; glycine betaine monooxygenase B: BFX80_14930.
2. N,N-Dimethylglycine => Sarcosine. N,N-Dimethylglycine + 2 Oxidized ferredoxin + H2O <=> Sarcosine + Formaldehyde + 2 Reduced ferredoxin + 2 H+ (R13028, EC 1.5.7.3). Catalysed by N,N-dimethylglycine/sarcosine dehydrogenase: BFX80_15020; N,N-dimethylglycine/sarcosine catabolism electron transfer flavoprotein subunit alpha: BFX80_15010; N,N-dimethylglycine/sarcosine catabolism electron transfer flavoprotein subunit beta: BFX80_15005.
3. Sarcosine => Glycine. Sarcosine + H2O + Oxygen <=> Glycine + Formaldehyde + Hydrogen peroxide (R00610, EC 1.5.3.1). Catalysed by sarcosine oxidase, subunit alpha: BFX80_14900, BFX80_10270; sarcosine oxidase, subunit beta: BFX80_10260, BFX80_14910; sarcosine oxidase, subunit delta: BFX80_14905, BFX80_10265; sarcosine oxidase, subunit gamma: BFX80_10275, BFX80_14895. Alternatively: Sarcosine + Tetrahydrofolate + Oxygen <=> Glycine + 5,10-Methylenetetrahydrofolate + Hydrogen peroxide (R12967, EC 1.5.3.24). Catalysed by sarcosine oxidase, subunit alpha: BFX80_14900, BFX80_10270; sarcosine oxidase, subunit beta: BFX80_10260, BFX80_14910; sarcosine oxidase, subunit delta: BFX80_14905, BFX80_10265; sarcosine oxidase, subunit gamma: BFX80_10275, BFX80_14895. Alternatively: Sarcosine + 2 Oxidized ferredoxin + H2O <=> Glycine + Formaldehyde + 2 Reduced ferredoxin + 2 H+ (R13029, EC 1.5.7.3). Catalysed by N,N-dimethylglycine/sarcosine dehydrogenase: BFX80_15020; N,N-dimethylglycine/sarcosine catabolism electron transfer flavoprotein subunit alpha: BFX80_15010; N,N-dimethylglycine/sarcosine catabolism electron transfer flavoprotein subunit beta: BFX80_15005.
4. Glycine <=> L-Serine. 5,10-Methylenetetrahydrofolate + Glycine + H2O <=> Tetrahydrofolate + L-Serine (R00945, EC 2.1.2.1). Catalysed by glycine hydroxymethyltransferase: glyA (BFX80_04260), glyA (BFX80_14915).
5. L-Serine => Pyruvate. L-Serine <=> Pyruvate + Ammonia (R00220, EC 4.3.1.17, 4.3.1.19). Catalysed by L-serine dehydratase: BFX80_02240; threonine dehydratase: eutB (BFX80_03665), BFX80_17060.

Ectoine degradation, ectoine => aspartate (module M00919, partly present)
1. Ectoine => N(alpha)-Acetyl-L-2,4-diaminobutyrate. Ectoine + H2O <=> N(alpha)-Acetyl-L-2,4-diaminobutyrate (R09800, EC 3.5.4.44). Catalysed by ectoine hydrolase: BFX80_03185.
2. N(alpha)-Acetyl-L-2,4-diaminobutyrate => L-2,4-Diaminobutanoate. Reaction R09801. No gene is listed for this step.
3. L-2,4-Diaminobutanoate => L-Aspartate 4-semialdehyde. Reaction R06977 (BFX80_08925, BFX80_03660), as in step 3 of module M00033.
4. L-Aspartate 4-semialdehyde => L-Aspartate. L-Aspartate 4-semialdehyde + NAD+ + H2O <=> L-Aspartate + NADH + H+ (R09805, EC 1.2.1.-). Catalysed by aspartate-semialdehyde dehydrogenase: BFX80_03655.

Further reactions
* L-2,4-Diaminobutanoate => 1,3-Diaminopropane. L-2,4-Diaminobutanoate <=> 1,3-Diaminopropane + CO2 (R07650, EC 4.1.1.86). Catalysed by L-2,4-diaminobutyrate decarboxylase: BFX80_14855.
* Ectoine => 5-Hydroxyectoine. Ectoine + 2-Oxoglutarate + Oxygen <=> 5-Hydroxyectoine + Succinate + CO2 (R08050, EC 1.14.11.55). Catalysed by ectoine hydroxylase: BFX80_16135.
* 5-Hydroxyectoine <=> (2S,3S)-2-Acetamido-3-hydroxy-4-aminobutyrate. 5-Hydroxyectoine + H2O <=> (2S,3S)-2-Acetamido-3-hydroxy-4-aminobutyrate (R13638, EC 3.5.4.44). Catalysed by ectoine hydrolase: BFX80_03185.
* L-Threonine <=> Glycine. L-Threonine <=> Glycine + Acetaldehyde (R00751, EC 4.1.2.48). Catalysed by threonine aldolase: BFX80_15650.
* Glycine <=> L-2-Amino-3-oxobutanoic acid. Acetyl-CoA + Glycine <=> CoA + L-2-Amino-3-oxobutanoic acid (R00371, EC 2.3.1.29). Catalysed by glycine C-acetyltransferase: BFX80_07030.
* Glycine <=> L-Allothreonine. L-Allothreonine <=> Glycine + Acetaldehyde (R06171, EC 4.1.2.48). Catalysed by threonine aldolase: BFX80_15650.
* L-Threonine => 2-Oxobutanoate. L-Threonine <=> 2-Oxobutanoate + Ammonia (R00996, EC 4.3.1.19). Catalysed by threonine dehydratase: eutB, BFX80_17060.
* L-Threonine => L-2-Amino-3-oxobutanoic acid. L-Threonine + NAD+ <=> L-2-Amino-3-oxobutanoic acid + NADH + H+ (R01465, EC 1.1.1.103). Catalysed by threonine 3-dehydrogenase: BFX80_07025.
* D-Serine <=> Pyruvate. D-Serine <=> Pyruvate + Ammonia (R00221, EC 4.3.1.18). Catalysed by D-serine dehydratase: BFX80_11465.
* L-Serine => Phosphatidylserine. CDP-diacylglycerol + L-Serine <=> CMP + Phosphatidylserine (R01800, EC 2.7.8.8). Catalysed by CDP-diacylglycerol---serine O-phosphatidyltransferase: BFX80_01045.
* L-Serine => L-Tryptophan. L-Serine + Indoleglycerol phosphate <=> L-Tryptophan + D-Glyceraldehyde 3-phosphate + H2O (R02722, EC 4.2.1.20). Catalysed by tryptophan synthase alpha chain: BFX80_05430; tryptophan synthase beta chain: BFX80_05425.
* D-Glycerate <=> Hydroxypyruvate. D-Glycerate + NAD+ <=> Hydroxypyruvate + NADH + H+ (R01388, EC 1.1.1.29, 1.1.1.81). Catalysed by glycerate dehydrogenase: BFX80_09225; glyoxylate/hydroxypyruvate reductase: BFX80_10100, BFX80_03180.
* D-Glycerate <=> Hydroxypyruvate. D-Glycerate + NADP+ <=> Hydroxypyruvate + NADPH + H+ (R01392, EC 1.1.1.79, 1.1.1.81). Catalysed by glyoxylate/hydroxypyruvate reductase: BFX80_10100, BFX80_03180.
* D-Glycerate => 2-Phospho-D-glycerate. D-Glycerate + ATP <=> 2-Phospho-D-glycerate + ADP (R08572, EC 2.7.1.165). Catalysed by glycerate 2-kinase: BFX80_11930.
* 2-Phospho-D-glycerate <=> 3-Phospho-D-glycerate (R01518, EC 5.4.2.12). Catalysed by 2,3-bisphosphoglycerate-independent phosphoglycerate mutase: BFX80_17010.

Modules complete in this genome
* Serine biosynthesis, glycerate-3P => serine (M00020)
* Ectoine biosynthesis, aspartate => ectoine (M00033)
* Threonine biosynthesis, aspartate => homoserine => threonine (M00018)
* Betaine biosynthesis, choline => betaine (M00555)
* Glycine cleavage system (M00621)
